Protein biosynthesis > organelle machinery > translation elongation > elongation factor (EF-P)
Oryza alta, MapMan bin assignment (PLAZA 5.0)

Identifier: 17.7.4.4
Parent bin: Protein biosynthesis > organelle machinery > translation elongation

Genes assigned to this bin (5):
- GWHGAZTO077092
- GWHGAZTO013400
- GWHGAZTO062415
- GWHGAZTO027230
- GWHGAZTO065393
